Wybutosine-tRNA(Phe) biosynthesis in Monosporascus ibericus

Class: tRNA modification. Proteins placed by automatic annotation (unreviewed entries).

Member: tRNA 4-demethylwyosine synthase (AdoMet-dependent) (EC 4.1.3.44). Genes: DL764_009434 (A0A4Q4SX96)
  N(1)-methylguanosine(37) in tRNA(Phe) + pyruvate + S-adenosyl-L-methionine = 4-demethylwyosine(37) in tRNA(Phe) + 5'-deoxyadenosine + L-methionine + CO2 + H2O [RHEA:36347]
Member: tRNA(Phe) (4-demethylwyosine(37)-C(7)) aminocarboxypropyltransferase (EC 2.5.1.114). Genes: DL764_003703 (A0A4Q4TJ33)
  4-demethylwyosine(37) in tRNA(Phe) + S-adenosyl-L-methionine = 4-demethyl-7-[(3S)-3-amino-3-carboxypropyl]wyosine(37) in tRNA(Phe) + S-methyl-5'-thioadenosine + H(+) [RHEA:36355]
